AGORA2 Bacteroides stercoris ERR2230124: Transport, periplasmatic (part 1 of 2)
Organism: Bacteroides stercoris ERR2230124
261 reactions.

- 1,2-Diacyl-sn-glycerol (dioctadecanoyl, n-C18:0) [extracellular space] <=> 1,2-Diacyl-sn-glycerol (dioctadecanoyl, n-C18:0) [periplasm]. 1,2-Diacyl-sn-glycerol (dioctadecanoyl, n-C18:0) diffusion extracellular to periplasm, no gene assigned.
- 1,2-Diacyl-sn-glycerol (dioctadecanoyl, n-C18:0) [periplasm] => 1,2-Diacyl-sn-glycerol (dioctadecanoyl, n-C18:0) [cytosol]. 1,2 diacylglycerol transport (extracellular to cytoplasm, n-C18:0), periplasmatic, no gene assigned.
- (S)-propane-1,2-diol [extracellular space] <=> (S)-propane-1,2-diol [periplasm]. (S)-propane-1,2-diol diffusion extracellular to periplasm, no gene assigned.
- (S)-propane-1,2-diol [periplasm] <=> (S)-propane-1,2-diol [cytosol]. S-Propane-1,2-diol facilitated transport, periplasmatic, no gene assigned.
- meso-2,6-Diaminoheptanedioate [extracellular space] <=> meso-2,6-Diaminoheptanedioate [periplasm]. meso-2,6-Diaminoheptanedioate diffusion extracellular to periplasm, no gene assigned.
- meso-2,6-Diaminoheptanedioate [periplasm] + proton [periplasm] <=> meso-2,6-Diaminoheptanedioate [cytosol] + proton [cytosol]. meso-2,6-Diaminoheptanedioate transport via proton symport, reversible, periplasmatic, no gene assigned.
- 4-Aminobenzoate [extracellular space] <=> 4-Aminobenzoate [periplasm]. 4-Aminobenzoate diffusion extracellular to periplasm, no gene assigned.
- 4-Aminobenzoate [periplasm] + proton [periplasm] => 4-Aminobenzoate [cytosol] + proton [cytosol]. 4-aminobenzoic acid transport via proton symport, periplasmatic, no gene assigned.
- Acetate [extracellular space] <=> Acetate [periplasm]. acetate diffusion extracellular to periplasm, no gene assigned.
- Acetate [periplasm] <=> Acetate [cytosol]. acetate transporter, periplasmatic, no gene assigned.
- Adenine [extracellular space] <=> Adenine [periplasm]. Adenine diffusion extracellular to periplasm, no gene assigned.
- Adenine [periplasm] + proton [periplasm] => Adenine [cytosol] + proton [cytosol]. adenine transport in via proton symport, periplasmatic, no gene assigned.
- Adenosine [extracellular space] <=> Adenosine [periplasm]. Adenosine diffusion extracellular to periplasm, no gene assigned.
- Adenosine [periplasm] + proton [periplasm] <=> Adenosine [cytosol] + proton [cytosol]. Adenosine Transport Cnt3, periplasmatic, no gene assigned.
- Adenosylcobalamin [extracellular space] <=> Adenosylcobalamin [periplasm]. Adenosylcobalamin diffusion extracellular to periplasm, no gene assigned.
- Adenosylcobalamin [periplasm] + ATP [cytosol] + Water [cytosol] => Adenosylcobalamin [cytosol] + ADP [cytosol] + proton [cytosol] + hydrogenphosphate [cytosol]. Adenosylcobalamin transport via ABC system, periplasmatic, no gene assigned.
- L-alanine [extracellular space] <=> L-alanine [periplasm]. L-alanine diffusion extracellular to periplasm, no gene assigned.
- L-alanine [periplasm] + proton [periplasm] <=> L-alanine [cytosol] + proton [cytosol]. L-Alanine Reversible Transport via Proton Symport, periplasmatic, no gene assigned.
- Amylopectin, 900 repeat units [extracellular space] <=> Amylopectin, 900 repeat units [periplasm]. Amylopectin, 900 repeat units diffusion extracellular to periplasm, no gene assigned.
- amylose (n=300 repeat units, alpha-1,4-glc) [extracellular space] <=> amylose (n=300 repeat units, alpha-1,4-glc) [periplasm]. amylose (n=300 repeat units, alpha-1,4-glc) diffusion extracellular to periplasm, no gene assigned.
- L-arginine [extracellular space] <=> L-arginine [periplasm]. L-arginine diffusion extracellular to periplasm, no gene assigned.
- L-arginine [periplasm] + proton [periplasm] => L-arginine [cytosol] + proton [cytosol]. L arginine transport in via proton symport, periplasmatic, no gene assigned.
- Arsenobetaine [extracellular space] <=> Arsenobetaine [periplasm]. Arsenobetaine diffusion extracellular to periplasm, no gene assigned.
- Arsenobetaine [periplasm] + ATP [cytosol] + Water [cytosol] => ADP [cytosol] + Arsenobetaine [cytosol] + proton [cytosol] + hydrogenphosphate [cytosol]. arsenobetaine transport in via ABC system, periplasmatic, no gene assigned.
- L-asparagine [extracellular space] <=> L-asparagine [periplasm]. L-asparagine diffusion extracellular to periplasm, no gene assigned.
- L-asparagine [periplasm] + proton [periplasm] <=> L-asparagine [cytosol] + proton [cytosol]. L-asparagine reversible transport via proton symport, periplasmatic, no gene assigned.
- L-aspartate [extracellular space] <=> L-aspartate [periplasm]. L-aspartate diffusion extracellular to periplasm, no gene assigned.
- L-aspartate [periplasm] + proton [periplasm] <=> L-aspartate [cytosol] + proton [cytosol]. L-aspartate reversible transport via proton symport, periplasmatic, no gene assigned.
- Biotin [extracellular space] <=> Biotin [periplasm]. Biotin diffusion extracellular to periplasm, no gene assigned.
- ATP [cytosol] + Biotin [periplasm] + Water [cytosol] => ADP [cytosol] + Biotin [cytosol] + proton [cytosol] + hydrogenphosphate [cytosol]. Biotin transport via ABC system, periplasmatic, no gene assigned.
- calcium(2+) [extracellular space] <=> calcium(2+) [periplasm]. calcium(2+) diffusion extracellular to periplasm (EC 3.6.3.8), no gene assigned.
- calcium(2+) [periplasm] + Citrate [periplasm] + proton [periplasm] <=> calcium(2+) [cytosol] + Citrate [cytosol] + proton [cytosol]. citrate-ca2[c]:H+ symporter, periplasmatic, no gene assigned.
- Cob(I)alamin [extracellular space] <=> Cob(I)alamin [periplasm]. Cob(I)alamin diffusion extracellular to periplasm, no gene assigned.
- ATP [cytosol] + Cob(I)alamin [periplasm] + Water [cytosol] => ADP [cytosol] + Cob(I)alamin [cytosol] + proton [cytosol] + hydrogenphosphate [cytosol]. Cob(1)alamin transport via ABC system, periplasmatic (EC 3.6.3.33), no gene assigned.
- Cob(II)alamin [extracellular space] <=> Cob(II)alamin [periplasm]. Cob(II)alamin diffusion extracellular to periplasm, no gene assigned.
- ATP [cytosol] + Cob(II)alamin [periplasm] + Water [cytosol] => ADP [cytosol] + Cob(II)alamin [cytosol] + proton [cytosol] + hydrogenphosphate [cytosol]. Cob(II)alamin transport via ABC system, periplasmatic, no gene assigned.
- ATP [cytosol] + Cadmium [cytosol] + Water [cytosol] => ADP [cytosol] + Cadmium [periplasm] + proton [cytosol] + hydrogenphosphate [cytosol]. cadmium transport out via ABC system, periplasmatic, no gene assigned.
- Cadmium [extracellular space] <=> Cadmium [periplasm]. Cadmium diffusion extracellular to periplasm, no gene assigned.
- cholesterol [periplasm] => cholesterol [cytosol]. Cholesterol uptake (extracellular), periplasmatic, no gene assigned.
- Citrate [extracellular space] <=> Citrate [periplasm]. Citrate diffusion extracellular to periplasm, no gene assigned.
- Chloride [extracellular space] <=> Chloride [periplasm]. Chloride diffusion extracellular to periplasm, no gene assigned.
- Chloride [periplasm] <=> Chloride [cytosol]. Major Facilitator(MFS) TCDB:2.A.1.14.6, periplasmatic, no gene assigned.
- Carbon dioxide [extracellular space] <=> Carbon dioxide [periplasm]. carbon dioxide diffusion extracellular to periplasm, no gene assigned.
- Carbon dioxide [periplasm] <=> Carbon dioxide [cytosol]. CO2 Transporter via Diffusion, periplasmatic, no gene assigned.
- Co2+ [extracellular space] <=> Co2+ [periplasm]. Co2+ diffusion extracellular to periplasm, no gene assigned.
- ATP [cytosol] + Co2+ [periplasm] + Water [cytosol] => ADP [cytosol] + Co2+ [cytosol] + proton [cytosol] + hydrogenphosphate [cytosol]. Cobalt transport via ABC system, periplasmatic, no gene assigned.
- chromate [cytosol] + proton [periplasm] <=> chromate [periplasm] + proton [cytosol]. chromate transport out via proton antiport, periplasmatic, no gene assigned.
- chromate [extracellular space] <=> chromate [periplasm]. chromate diffusion extracellular to periplasm, no gene assigned.
- crotonobetaine [extracellular space] <=> crotonobetaine [periplasm]. crotonobetaine diffusion extracellular to periplasm, no gene assigned.
- ATP [cytosol] + crotonobetaine [periplasm] + Water [cytosol] => ADP [cytosol] + crotonobetaine [cytosol] + proton [cytosol] + hydrogenphosphate [cytosol]. Crotono-betaine ABC transport, periplasmatic, no gene assigned.
- Cu2+ [extracellular space] <=> Cu2+ [periplasm]. Cu2+ diffusion extracellular to periplasm, no gene assigned.
- ATP [cytosol] + Cu2+ [periplasm] + Water [cytosol] => ADP [cytosol] + Cu2+ [cytosol] + proton [cytosol] + hydrogenphosphate [cytosol]. Copper transport via ABC system, periplasmatic, no gene assigned.
- ATP [cytosol] + Cu2+ [cytosol] + Water [cytosol] => ADP [cytosol] + Cu2+ [periplasm] + proton [cytosol] + hydrogenphosphate [cytosol]. Copper export via ATPase, periplasmatic, no gene assigned.
- L-cysteine [extracellular space] <=> L-cysteine [periplasm]. L-cysteine diffusion extracellular to periplasm, no gene assigned.
- L-cysteine [periplasm] + proton [periplasm] <=> L-cysteine [cytosol] + proton [cytosol]. L-cysteine reversible transport via proton symport, periplasmatic, no gene assigned.
- Cytidine [extracellular space] <=> Cytidine [periplasm]. Cytidine diffusion extracellular to periplasm, no gene assigned.
- Cytidine [periplasm] + proton [periplasm] <=> Cytidine [cytosol] + proton [cytosol]. Cytidine Transport in via Proton Symport, Reversible, periplasmatic, no gene assigned.
- 2-deoxyadenosine [extracellular space] <=> 2-deoxyadenosine [periplasm]. 2-deoxyadenosine diffusion extracellular to periplasm, no gene assigned.
- 2-deoxyadenosine [periplasm] + proton [periplasm] <=> 2-deoxyadenosine [cytosol] + proton [cytosol]. deoxyadenosine transport in via proton symport reversible, periplasmatic, no gene assigned.
- Deoxycytidine [extracellular space] <=> Deoxycytidine [periplasm]. Deoxycytidine diffusion extracellular to periplasm, no gene assigned.
- Deoxycytidine [periplasm] + proton [periplasm] <=> Deoxycytidine [cytosol] + proton [cytosol]. deoxycytidine transport in via proton symport reversible, periplasmatic, no gene assigned.
- Dextrin [extracellular space] <=> Dextrin [periplasm]. Dextrin diffusion extracellular to periplasm, no gene assigned.
- ATP [cytosol] + Dextrin [periplasm] + Water [cytosol] => ADP [cytosol] + Dextrin [cytosol] + proton [cytosol] + hydrogenphosphate [cytosol]. Dextrin uptake via ABC transporter, periplasmatic, no gene assigned.
- Deoxyguanosine [extracellular space] <=> Deoxyguanosine [periplasm]. Deoxyguanosine diffusion extracellular to periplasm, no gene assigned.
- Deoxyguanosine [periplasm] + proton [periplasm] => Deoxyguanosine [cytosol] + proton [cytosol]. deoxyguanosine transport in via proton symport, periplasmatic, no gene assigned.
- Deoxyinosine [extracellular space] <=> Deoxyinosine [periplasm]. Deoxyinosine diffusion extracellular to periplasm, no gene assigned.
- Deoxyinosine [periplasm] + proton [periplasm] => Deoxyinosine [cytosol] + proton [cytosol]. deoxyinosine transport in via proton symport, periplasmatic, no gene assigned.
- Deoxyuridine [extracellular space] <=> Deoxyuridine [periplasm]. Deoxyuridine diffusion extracellular to periplasm, no gene assigned.
- Deoxyuridine [periplasm] + proton [periplasm] => Deoxyuridine [cytosol] + proton [cytosol]. deoxyuridine transport in via proton symport, periplasmatic, no gene assigned.
- Fe2+ [extracellular space] <=> Fe2+ [periplasm]. Fe2+ diffusion extracellular to periplasm, no gene assigned.
- ATP [cytosol] + Fe2+ [periplasm] + Water [cytosol] => ADP [cytosol] + Fe2+ [cytosol] + proton [cytosol] + hydrogenphosphate [cytosol]. iron (II) transport via ABC system, periplasmatic, no gene assigned.
- Fe3+ [extracellular space] <=> Fe3+ [periplasm]. Fe3+ diffusion extracellular to periplasm, no gene assigned.
- ATP [cytosol] + Fe3+ [periplasm] + Water [cytosol] => ADP [cytosol] + Fe3+ [cytosol] + proton [cytosol] + hydrogenphosphate [cytosol]. iron (III) transport via ABC system, periplasmatic (EC 3.6.3.30), no gene assigned.
- Folate [extracellular space] <=> Folate [periplasm]. Folate diffusion extracellular to periplasm, no gene assigned.
- ATP [cytosol] + Folate [periplasm] + Water [cytosol] => ADP [cytosol] + Folate [cytosol] + proton [cytosol] + hydrogenphosphate [cytosol]. Folate transport via ECF transporter, periplasmatic, no gene assigned.
- Formate [extracellular space] <=> Formate [periplasm]. Formate diffusion extracellular to periplasm, no gene assigned.
- Formate [periplasm] <=> Formate [cytosol]. formate transport via diffusion, periplasmatic, no gene assigned.
- D-Fructose [extracellular space] <=> D-Fructose [periplasm]. D-Fructose diffusion extracellular to periplasm, no gene assigned.
- D-Fructose [periplasm] + proton [periplasm] <=> D-Fructose [cytosol] + proton [cytosol]. D-fructose transport in via proton symport reversible, periplasmatic, no gene assigned.
- Fumarate [extracellular space] <=> Fumarate [periplasm]. Fumarate diffusion extracellular to periplasm, no gene assigned.
- Fumarate [periplasm] + proton [periplasm] => Fumarate [cytosol] + proton [cytosol]. fumarate irreversible transport via symport, periplasmatic, no gene assigned.
- galactitol [extracellular space] <=> galactitol [periplasm]. galactitol diffusion extracellular to periplasm, no gene assigned.
- galactitol [periplasm] + Phosphoenolpyruvate [cytosol] => Galactitol 1-phosphate [cytosol] + Pyruvate [cytosol]. Galactitol transport via PEP:Pyr PTS, periplasmatic, no gene assigned.
- proton [periplasm] + Pyruvate [periplasm] <=> proton [cytosol] + Pyruvate [cytosol]. Transport of Pyruvate Reversible via Proton Symport, periplasmatic, no gene assigned.
- D-Galacturonate [cytosol] + proton [cytosol] <=> D-Galacturonate [periplasm] + proton [periplasm]. galacturonate transport in via proton symport, periplasmatic, no gene assigned.
- D-Galacturonate [extracellular space] <=> D-Galacturonate [periplasm]. D-Galacturonate diffusion extracellular to periplasm, no gene assigned.
- D-Glucosamine [extracellular space] <=> D-Glucosamine [periplasm]. D-Glucosamine diffusion extracellular to periplasm, no gene assigned.
- D-Glucosamine [periplasm] + proton [periplasm] <=> D-Glucosamine [cytosol] + proton [cytosol]. glucosamine transport (proton symport), periplasmatic, no gene assigned.
- gamma-butyrobetaine [extracellular space] <=> gamma-butyrobetaine [periplasm]. gamma-butyrobetaine diffusion extracellular to periplasm, no gene assigned.
- ATP [cytosol] + gamma-butyrobetaine [periplasm] + Water [cytosol] => ADP [cytosol] + gamma-butyrobetaine [cytosol] + proton [cytosol] + hydrogenphosphate [cytosol]. gbbtn[c] ABC transport, periplasmatic, no gene assigned.
- D-glucuronate [extracellular space] <=> D-glucuronate [periplasm]. D-glucuronate diffusion extracellular to periplasm, no gene assigned.
- D-glucuronate [periplasm] + proton [periplasm] <=> D-glucuronate [cytosol] + proton [cytosol]. glucuronate transport in via proton symport, periplasmatic, no gene assigned.
- D-glucose [extracellular space] <=> D-glucose [periplasm]. D-glucose diffusion extracellular to periplasm, no gene assigned.
- ATP [cytosol] + D-glucose [periplasm] + Water [cytosol] => ADP [cytosol] + D-glucose [cytosol] + proton [cytosol] + hydrogenphosphate [cytosol]. D-glucose transport via ABC system, periplasmatic (EC 3.6.3.17), no gene assigned.
- L-glutamine [extracellular space] <=> L-glutamine [periplasm]. L-glutamine diffusion extracellular to periplasm, no gene assigned.
- L-glutamine [periplasm] + proton [periplasm] <=> L-glutamine [cytosol] + proton [cytosol]. L-glutamine reversible transport via proton symport, periplasmatic, no gene assigned.
- L-glutamate [extracellular space] <=> L-glutamate [periplasm]. L-glutamate diffusion extracellular to periplasm, no gene assigned.
- L-glutamate [periplasm] + proton [periplasm] <=> L-glutamate [cytosol] + proton [cytosol]. L-glutamate transport via proton symport, reversible, periplasmatic, no gene assigned.
- glycine betaine [extracellular space] <=> glycine betaine [periplasm]. glycine betaine diffusion extracellular to periplasm, no gene assigned.
- ATP [cytosol] + glycine betaine [periplasm] + Water [cytosol] => ADP [cytosol] + glycine betaine [cytosol] + proton [cytosol] + hydrogenphosphate [cytosol]. Glycine betaine transport via ABC system, periplasmatic, no gene assigned.
- Glycerol 3-phosphate [extracellular space] <=> Glycerol 3-phosphate [periplasm]. Glycerol 3-phosphate diffusion extracellular to periplasm, no gene assigned.
- Glycerol 3-phosphate [periplasm] + proton [periplasm] => Glycerol 3-phosphate [cytosol] + proton [cytosol]. glycerol-3-phosphate transport in via proton symport irreversible, periplasmatic, no gene assigned.
- Glycerol [extracellular space] <=> Glycerol [periplasm]. Glycerol diffusion extracellular to periplasm, no gene assigned.
- Glycerol [cytosol] <=> Glycerol [periplasm]. Glycerol Transport via Channel, periplasmatic, no gene assigned.
- glycogen, structure 2 (glycogenin-1,6-{7[1,4-Glc], 4[1,4-Glc]}) [extracellular space] <=> glycogen, structure 2 (glycogenin-1,6-{7[1,4-Glc], 4[1,4-Glc]}) [periplasm]. glycogen, structure 2 (glycogenin-1,6-{7[1,4-Glc], 4[1,4-Glc]}) diffusion extracellular to periplasm, no gene assigned.
- glycogen, structure 4 (glycogenin-1,6-{2[1,4-Glc], [1,4-Glc]}) [extracellular space] <=> glycogen, structure 4 (glycogenin-1,6-{2[1,4-Glc], [1,4-Glc]}) [periplasm]. glycogen, structure 4 (glycogenin-1,6-{2[1,4-Glc], [1,4-Glc]}) diffusion extracellular to periplasm, no gene assigned.
- glycogen, structure 5 (glycogenin-2[1,4-Glc]) [extracellular space] <=> glycogen, structure 5 (glycogenin-2[1,4-Glc]) [periplasm]. glycogen, structure 5 (glycogenin-2[1,4-Glc]) diffusion extracellular to periplasm, no gene assigned.
- Glycine [extracellular space] <=> Glycine [periplasm]. Glycine diffusion extracellular to periplasm, no gene assigned.
- Glycine [periplasm] + proton [periplasm] <=> Glycine [cytosol] + proton [cytosol]. Glycine Reversible Transport via Proton Symport, periplasmatic, no gene assigned.
- Guanosine [extracellular space] <=> Guanosine [periplasm]. Guanosine diffusion extracellular to periplasm, no gene assigned.
- Guanosine [periplasm] + proton [periplasm] <=> Guanosine [cytosol] + proton [cytosol]. Guanosine Transport in via Proton Symport Reversible, periplasmatic, no gene assigned.
- Oxidized glutathione [extracellular space] <=> Oxidized glutathione [periplasm]. Oxidized glutathione diffusion extracellular to periplasm, no gene assigned.
- Oxidized glutathione [periplasm] => Oxidized glutathione [cytosol]. oxidized glutathione irreversible uniport, periplasmatic, no gene assigned.
- Guanine [extracellular space] <=> Guanine [periplasm]. Guanine diffusion extracellular to periplasm, no gene assigned.
- Guanine [periplasm] + proton [periplasm] => Guanine [cytosol] + proton [cytosol]. guanine transport in via proton symport, periplasmatic, no gene assigned.
- Water [extracellular space] <=> Water [periplasm]. Water diffusion extracellular to periplasm, no gene assigned.
- Water [periplasm] <=> Water [cytosol]. H2O Transport via Diffusion, periplasmatic, no gene assigned.
- Hydrogen [cytosol] <=> Hydrogen [periplasm]. hydrogen transport, periplasmatic, no gene assigned.
- Hydrogen [extracellular space] <=> Hydrogen [periplasm]. Hydrogen diffusion extracellular to periplasm, no gene assigned.
- ATP [cytosol] + Water [cytosol] + Hg2+ [cytosol] => ADP [cytosol] + proton [cytosol] + Hg2+ [periplasm] + hydrogenphosphate [cytosol]. Mercury (Hg+2) ABC transporter, periplasmatic, no gene assigned.
- Hg2+ [extracellular space] <=> Hg2+ [periplasm]. Hg2+ diffusion extracellular to periplasm, no gene assigned.
- L-histidine [extracellular space] <=> L-histidine [periplasm]. L-histidine diffusion extracellular to periplasm, no gene assigned.
- proton [periplasm] + L-histidine [periplasm] <=> proton [cytosol] + L-histidine [cytosol]. L-histidine reversible transport via proton symport, periplasmatic, no gene assigned.
- Hypoxanthine [extracellular space] <=> Hypoxanthine [periplasm]. Hypoxanthine diffusion extracellular to periplasm, no gene assigned.
- Hypoxanthine [periplasm] <=> Hypoxanthine [cytosol]. Hypoxanthine Transport, periplasmatic, no gene assigned.
- proton [extracellular space] <=> proton [periplasm]. proton diffusion extracellular to periplasm, no gene assigned.
- L-isoleucine [extracellular space] <=> L-isoleucine [periplasm]. L-isoleucine diffusion extracellular to periplasm, no gene assigned.
- proton [periplasm] + L-isoleucine [periplasm] <=> proton [cytosol] + L-isoleucine [cytosol]. L-isoleucine reversible transport via proton symport, periplasmatic, no gene assigned.
- Indole [extracellular space] <=> Indole [periplasm]. Indole diffusion extracellular to periplasm, no gene assigned.
- proton [periplasm] + Indole [periplasm] <=> proton [cytosol] + Indole [cytosol]. Indole transport via proton symport, reversible, periplasmatic, no gene assigned.